# Fructose and mannose metabolism - Sulfitobacter sp. SK012
KEGG pathway sulz00051
Organism: Sulfitobacter sp. SK012 (Prokaryotes > Bacteria > Alphaproteobacteria > Sulfitobacter)
The steps and any description are KEGG's general ones. This genome's genes are matched to them by orthology.
Class: Metabolism > Carbohydrate metabolism

GDP-Man biosynthesis, Fru-6P => GDP-Man (module M01000, complete in this genome):
1) D-Fructose 6-phosphate <=> D-Mannose 6-phosphate. D-Mannose 6-phosphate <=> D-Fructose 6-phosphate (R00772, EC 5.3.1.8). Catalysed by mannose-1-phosphate guanylyltransferase / mannose-6-phosphate isomerase: C1J03_23165, C1J03_12105, C1J03_00265.
2) D-Mannose 6-phosphate <=> D-Mannose 1-phosphate (R01818, EC 5.4.2.8). Catalysed by phosphomannomutase / phosphoglucomutase: C1J03_17940.
3) D-Mannose 1-phosphate => GDP-mannose. GTP + D-Mannose 1-phosphate <=> Diphosphate + GDP-mannose (R00885, EC 2.7.7.13). Catalysed by mannose-1-phosphate guanylyltransferase / mannose-6-phosphate isomerase: C1J03_23165, C1J03_12105, C1J03_00265.

GDP-L-Fuc biosynthesis, GDP-Man => GDP-L-Fuc (module M01016, complete in this genome):
1) GDP-mannose => GDP-4-dehydro-6-deoxy-D-mannose. GDP-mannose <=> GDP-4-dehydro-6-deoxy-D-mannose + H2O (R00888, EC 4.2.1.47). Catalysed by GDPmannose 4,6-dehydratase: C1J03_00235, gmd (C1J03_00255).
2) GDP-4-dehydro-6-deoxy-D-mannose => GDP-L-fucose. GDP-L-fucose + NADP+ <=> GDP-4-dehydro-6-deoxy-D-mannose + NADPH + H+ (R05692, EC 1.1.1.271). Catalysed by GDP-L-fucose synthase: C1J03_00260.

Further reactions:
D-Fructose => D-Fructose 6-phosphate. ATP + D-Fructose <=> ADP + D-Fructose 6-phosphate (R00760, EC 2.7.1.4). Catalysed by fructokinase: C1J03_00830.
D-Fructose 1,6-bisphosphate => D-Fructose 6-phosphate. D-Fructose 1,6-bisphosphate + H2O <=> D-Fructose 6-phosphate + Orthophosphate (R00762, EC 3.1.3.11). Catalysed by fructose-1,6-bisphosphatase I: C1J03_00875.
D-Fructose 1,6-bisphosphate <=> D-Glyceraldehyde 3-phosphate. D-Fructose 1,6-bisphosphate <=> Glycerone phosphate + D-Glyceraldehyde 3-phosphate (R01068, EC 4.1.2.13). Catalysed by fructose-bisphosphate aldolase, class I: C1J03_10615; fructose-bisphosphate aldolase, class II: C1J03_15600.
D-Glyceraldehyde 3-phosphate <=> Glycerone phosphate (R01015, EC 5.3.1.1). Catalysed by triosephosphate isomerase (TIM): C1J03_13685.
D-Fructose 1-phosphate <=> Glycerone phosphate + D-Glyceraldehyde (R02568, EC 4.1.2.13). Catalysed by fructose-bisphosphate aldolase, class I: C1J03_10615; fructose-bisphosphate aldolase, class II: C1J03_15600.
D-Mannose => D-Mannose 6-phosphate. Protein N(pi)-phospho-L-histidine + D-Mannose <=> Protein histidine + D-Mannose 6-phosphate (R02630, EC 2.7.1.191). Catalysed by mannose PTS system EIIA component: C1J03_02925.
GDP-mannose => GDP-D-mannuronate. GDP-mannose + H2O + 2 NAD+ <=> GDP-D-mannuronate + 2 NADH + 2 H+ (R00880, EC 1.1.1.132). Catalysed by GDP-mannose 6-dehydrogenase: C1J03_23160.
GDP-D-mannuronate => (beta-D-Mannuronate)n. GDP-D-mannuronate + (beta-D-Mannuronate)n <=> (beta-D-Mannuronate)n + GDP (R08692, EC 2.4.1.33). Catalysed by mannuronan synthase: C1J03_23170.
L-Rhamnose <=> L-Rhamnulose (R02437, EC 5.3.1.14). Catalysed by L-rhamnose isomerase / sugar isomerase: rhaI (C1J03_03590).
2,4-Diketo-3-deoxy-L-fuconate => (S)-Lactate. 2,4-Diketo-3-deoxy-L-fuconate + H2O <=> (S)-Lactate + Pyruvate (R10691, EC 3.7.1.26). Catalysed by 2,4-didehydro-3-deoxy-L-rhamnonate hydrolase: C1J03_00175.
alpha-D-Glucose <=> D-Fructose (R00878, EC 5.3.1.5). Catalysed by xylose isomerase: xylA (C1J03_03975).
L-Fucose => L-Fucono-1,5-lactone. L-Fucose + NAD+ <=> L-Fucono-1,5-lactone + NADH + H+ (R08926, EC 1.1.1.122). Catalysed by D-threo-aldose 1-dehydrogenase: C1J03_23515, C1J03_17405.
L-Fucono-1,5-lactone => L-Fuconate. L-Fucono-1,5-lactone + H2O <=> L-Fuconate (R10689, EC 3.1.1.120). Catalysed by L-fucono-1,5-lactonase: C1J03_17395.
2-Dehydro-3-deoxy-L-fuconate => 2,4-Diketo-3-deoxy-L-fuconate. 2-Dehydro-3-deoxy-L-fuconate + NAD+ <=> 2,4-Diketo-3-deoxy-L-fuconate + NADH + H+ (R10690, EC 1.1.1.434). Catalysed by 2-dehydro-3-deoxy-L-fuconate 4-dehydrogenase: C1J03_22515.
Mannitol <=> D-Fructose. Mannitol + NAD+ <=> D-Fructose + NADH + H+ (R00868, EC 1.1.1.67). Catalysed by mannitol 2-dehydrogenase: C1J03_00835.

Compounds on the reference map, across all species:
D-Fructose 6-phosphate; D-Fructose; GDP-mannose; Glycerone phosphate; D-Glyceraldehyde 3-phosphate; D-Mannose; (S)-Lactate; L-Sorbose; alpha-D-Glucose; D-Mannose 6-phosphate; GDP-L-fucose; D-Fructose 1,6-bisphosphate; Mannitol; (S)-Lactaldehyde; Mannan; L-Rhamnose; D-Glyceraldehyde; D-Mannose 1-phosphate; D-Mannitol 1-phosphate; beta-D-Fructose 2,6-bisphosphate; D-Sorbitol; L-Rhamnulose; GDP-D-mannuronate; L-Fucose; D-Fructose 1-phosphate; Sorbitol 6-phosphate; L-Fuculose 1-phosphate; L-Rhamnulose 1-phosphate; GDP-4-dehydro-6-deoxy-D-mannose; Fructan; D-Allose; L-Fuconate; L-Fuculose; (Alginate)n; L-Rhamnonate; L-Rhamnofuranose; 1,4-beta-D-Mannan; Sorbose 1-phosphate; D-Allose 6-phosphate; GDP-6-deoxy-D-talose; L-Fucose 1-phosphate; L-Rhamnono-1,4-lactone; GDP-6-deoxy-D-mannose; beta-D-Fructose 2-phosphate; 2-Dehydro-3-deoxy-L-fuconate; 2-Dehydro-3-deoxy-L-rhamnonate; (beta-D-Mannuronate)n; Oligouronide with 4-deoxy-alpha-L-erythro-hex-4-enopyranuronosyl group; ADP-mannose; 2-(alpha-D-Mannosyl)-3-phosphoglycerate; 2-O-(alpha-D-Mannosyl)-D-glycerate; L-Fucono-1,5-lactone; D-Allulose 6-phosphate; 2,4-Diketo-3-deoxy-L-fuconate; beta-L-Fucopyranose

Modules complete in this genome:
GDP-L-Fuc biosynthesis, GDP-Man => GDP-L-Fuc (M01016)
GDP-Man biosynthesis, Fru-6P => GDP-Man (M01000)

Related pathways:
Glycolysis / Gluconeogenesis; Galactose metabolism; Ascorbate and aldarate metabolism; Amino sugar and nucleotide sugar metabolism; Pyruvate metabolism
